Cell cycle organisation > mitosis and meiosis > sister chromatid separation > cohesin establishment > cohesin cofactor (WAPL)
Quercus lobata, MapMan bin assignment (PLAZA 5.0)

Identifier: 13.3.4.3.1
Parent bin: Cell cycle organisation > mitosis and meiosis > sister chromatid separation > cohesin establishment

Genes assigned to this bin (3):
- QL11p045598
- QL05p013418
- LOC115989680 (uncharacterized LOC115989680)
